1,6-anhydro-N-acetylmuramate degradation in Rhodoferax antarcticus ANT.BR

Class: Amino-sugar metabolism. Proteins placed by automatic annotation (unreviewed entries).

Member: anhydro-N-acetylmuramic acid kinase (EC 2.7.1.170). Genes: anmK (BLL52_1969, A0A1Q8YCL0)
  1,6-anhydro-N-acetyl-beta-muramate + ATP + H2O = N-acetyl-D-muramate 6-phosphate + ADP + H(+) [RHEA:24952]
